Bacterial secretion system - Amycolatopsis sp. YIM 10
KEGG pathway amyy03070
Organism: Amycolatopsis sp. YIM 10 (Prokaryotes > Bacteria > Actinomycetota > Amycolatopsis)
The steps and any description are KEGG's general ones. This genome's genes are matched to them by orthology.
Class: Environmental Information Processing > Membrane transport

## Genes
* YIM_17445: preprotein translocase subunit SecD [K03072]
* YIM_17450: preprotein translocase subunit SecF [K03074]
* YIM_44555: preprotein translocase subunit SecE [K03073]
* YIM_18040: preprotein translocase subunit SecG [K03075]
* YIM_44150: preprotein translocase subunit SecY [K03076]
* YIM_17440: preprotein translocase subunit YajC [K03210]
* yidC1 (YIM_43105): Membrane protein insertase YidC [K03217]
* yidC2 (YIM_48285): Membrane protein insertase YidC [K03217]
* YIM_05560: preprotein translocase subunit SecA [K03070; EC 7.4.2.8]
* YIM_06580: preprotein translocase subunit SecA [K03070; EC 7.4.2.8]
* ftsY (YIM_11155): Signal recognition particle receptor FtsY [K03110]
* ffh (YIM_11310): Signal recognition particle protein [K03106; EC 3.6.5.4]
* tatA (YIM_27235): Sec-independent protein translocase protein TatA [K03116]
* tatB (YIM_42390): Sec-independent protein translocase protein TatB [K03117]
* tatC (YIM_27230): Sec-independent protein translocase protein TatC [K03118]
* YIM_28925: TraM recognition site of TraD and TraG [K03205; EC 7.4.2.8]
